Organism: Danio rerio

Receptors in cell-cell communication lists:
- igsf11: listed by CellChatDB; VISTA signalling; cell-cell contact; KEGG: mmu04514

Ligand: vsig8b